Organism: Pisum sativum
Source: MapMan bin assignment (PLAZA 5.0)

Genes assigned to this bin (4):
Psat2g159520 Psat0s2980g0040 Psat4g132320 Psat2g060920

MapMan bin: Protein biosynthesis > ribosome biogenesis > small ribosomal subunit (SSU) > SSU processome > pre-40S ribosomal subunit nuclear assembly > UtpC module > assembly factor (UTP22)
Identifier: 17.1.3.2.1.4.1
Parent bin: Protein biosynthesis > ribosome biogenesis > small ribosomal subunit (SSU) > SSU processome > pre-40S ribosomal subunit nuclear assembly > UtpC module
